Cellular respiration > pyruvate oxidation > mitochondrial pyruvate dehydrogenase complex
Capsicum annuum, MapMan bin assignment (PLAZA 5.0)

Identifier: 2.2.1
Parent bin: Cellular respiration > pyruvate oxidation
Child terms with annotated genes: Cellular respiration > pyruvate oxidation > mitochondrial pyruvate dehydrogenase complex > component E1 heterodimer (4); Cellular respiration > pyruvate oxidation > mitochondrial pyruvate dehydrogenase complex > component E2 (2); Cellular respiration > pyruvate oxidation > mitochondrial pyruvate dehydrogenase complex > dihydrolipoamide dehydrogenase component E3 (2); Cellular respiration > pyruvate oxidation > mitochondrial pyruvate dehydrogenase complex > regulation (2)

Cellular respiration > pyruvate oxidation > mitochondrial pyruvate dehydrogenase complex > component E1 heterodimer (4):
- CAN.G65.110
- CAN.G553.16
- CAN.G758.16
- CAN.G549.6

Cellular respiration > pyruvate oxidation > mitochondrial pyruvate dehydrogenase complex > component E2 (2):
CAN.G584.10, CAN.G135.53

Cellular respiration > pyruvate oxidation > mitochondrial pyruvate dehydrogenase complex > dihydrolipoamide dehydrogenase component E3 (2):
- CAN.G305.51
- CAN.G484.79

Cellular respiration > pyruvate oxidation > mitochondrial pyruvate dehydrogenase complex > regulation (2):
CAN.G179.19, CAN.G484.91
